D-ribose degradation in Adineta steineri

Class: Carbohydrate metabolism. Proteins placed by automatic annotation (unreviewed entries).

Sub-pathway: D-ribose 5-phosphate from beta-D-ribopyranose
Step 2 of 2: ribokinase (EC 2.7.1.15). Genes: QVE165_LOCUS557 (A0A813NAR9), QVE165_LOCUS749 (A0A813NDG3)
  D-ribose + ATP = D-ribose 5-phosphate + ADP + H(+) [RHEA:13697]
